A KEGG organism pathway
Organism: Azospirillum humicireducens (Prokaryotes > Bacteria > Alphaproteobacteria > Azospirillum)
Derived from the reference map by orthology, which does not show that the pathway is active here.

Reaction sequence 1
(1) Palmitoyl-CoA => trans-Hexadec-2-enoyl-CoA. Palmitoyl-CoA + FAD <=> trans-Hexadec-2-enoyl-CoA + FADH2 (R01279, EC 1.3.8.7). Catalysed by acyl-CoA dehydrogenase: A6A40_14000, A6A40_20730.
(2) trans-Hexadec-2-enoyl-CoA <=> (S)-3-Hydroxyhexadecanoyl-CoA. (S)-3-Hydroxyhexadecanoyl-CoA <=> trans-Hexadec-2-enoyl-CoA + H2O (R04738, EC 4.2.1.17). Catalysed by enoyl-CoA hydratase: A6A40_14595.
(3) (S)-3-Hydroxyhexadecanoyl-CoA <=> 3-Oxopalmitoyl-CoA. (S)-3-Hydroxyhexadecanoyl-CoA + NAD+ <=> 3-Oxopalmitoyl-CoA + NADH + H+ (R04737, EC 1.1.1.35). Catalysed by 3-hydroxyacyl-CoA dehydrogenase: A6A40_27705, A6A40_28570.
(4) 3-Oxopalmitoyl-CoA <=> Tetradecanoyl-CoA + Acetyl-CoA. Tetradecanoyl-CoA + Acetyl-CoA <=> CoA + 3-Oxopalmitoyl-CoA (R03991, EC 2.3.1.16). Catalysed by acetyl-CoA acyltransferase: A6A40_27710.
(5) Tetradecanoyl-CoA => trans-Tetradec-2-enoyl-CoA. Tetradecanoyl-CoA + FAD <=> trans-Tetradec-2-enoyl-CoA + FADH2 (R03990, EC 1.3.8.7). Catalysed by acyl-CoA dehydrogenase: A6A40_14000, A6A40_20730.
(6) trans-Tetradec-2-enoyl-CoA <=> (S)-3-Hydroxytetradecanoyl-CoA. (S)-3-Hydroxytetradecanoyl-CoA <=> trans-Tetradec-2-enoyl-CoA + H2O (R04740, EC 4.2.1.17). Catalysed by enoyl-CoA hydratase: A6A40_14595.
(7) (S)-3-Hydroxytetradecanoyl-CoA <=> 3-Oxotetradecanoyl-CoA. (S)-3-Hydroxytetradecanoyl-CoA + NAD+ <=> 3-Oxotetradecanoyl-CoA + NADH (R04739, EC 1.1.1.35). Catalysed by 3-hydroxyacyl-CoA dehydrogenase: A6A40_27705, A6A40_28570.
(8) 3-Oxotetradecanoyl-CoA <=> Lauroyl-CoA + Acetyl-CoA. Lauroyl-CoA + Acetyl-CoA <=> CoA + 3-Oxotetradecanoyl-CoA (R03858, EC 2.3.1.16). Catalysed by acetyl-CoA acyltransferase: A6A40_27710.
(9) Lauroyl-CoA => 2-trans-Dodecenoyl-CoA. Lauroyl-CoA + FAD <=> 2-trans-Dodecenoyl-CoA + FADH2 (R03857, EC 1.3.8.7). Catalysed by acyl-CoA dehydrogenase: A6A40_14000, A6A40_20730.
(10) 2-trans-Dodecenoyl-CoA <=> (S)-3-Hydroxydodecanoyl-CoA. (S)-3-Hydroxydodecanoyl-CoA <=> 2-trans-Dodecenoyl-CoA + H2O (R04170, EC 4.2.1.17). Catalysed by enoyl-CoA hydratase: A6A40_14595.
(11) (S)-3-Hydroxydodecanoyl-CoA <=> 3-Oxododecanoyl-CoA. (S)-3-Hydroxydodecanoyl-CoA + NAD+ <=> 3-Oxododecanoyl-CoA + NADH + H+ (R04741, EC 1.1.1.35). Catalysed by 3-hydroxyacyl-CoA dehydrogenase: A6A40_27705, A6A40_28570.
(12) 3-Oxododecanoyl-CoA <=> Decanoyl-CoA + Acetyl-CoA. Decanoyl-CoA + Acetyl-CoA <=> CoA + 3-Oxododecanoyl-CoA (R04742, EC 2.3.1.16). Catalysed by acetyl-CoA acyltransferase: A6A40_27710.
(13) Decanoyl-CoA => trans-Dec-2-enoyl-CoA. Decanoyl-CoA + FAD <=> trans-Dec-2-enoyl-CoA + FADH2 (R04754, EC 1.3.8.7). Catalysed by acyl-CoA dehydrogenase: A6A40_14000, A6A40_20730.
(14) trans-Dec-2-enoyl-CoA <=> (S)-Hydroxydecanoyl-CoA. (S)-Hydroxydecanoyl-CoA <=> trans-Dec-2-enoyl-CoA + H2O (R04744, EC 4.2.1.17). Catalysed by enoyl-CoA hydratase: A6A40_14595.
(15) (S)-Hydroxydecanoyl-CoA <=> 3-Oxodecanoyl-CoA. (S)-Hydroxydecanoyl-CoA + NAD+ <=> 3-Oxodecanoyl-CoA + NADH + H+ (R04743, EC 1.1.1.35). Catalysed by 3-hydroxyacyl-CoA dehydrogenase: A6A40_27705, A6A40_28570.
(16) 3-Oxodecanoyl-CoA <=> Octanoyl-CoA + Acetyl-CoA. Octanoyl-CoA + Acetyl-CoA <=> CoA + 3-Oxodecanoyl-CoA (R03778, EC 2.3.1.16). Catalysed by acetyl-CoA acyltransferase: A6A40_27710.
(17) Octanoyl-CoA => trans-Oct-2-enoyl-CoA. Octanoyl-CoA + FAD <=> trans-Oct-2-enoyl-CoA + FADH2 (R03777, EC 1.3.8.7). Catalysed by acyl-CoA dehydrogenase: A6A40_14000, A6A40_20730.
(18) trans-Oct-2-enoyl-CoA <=> (S)-3-Hydroxyoctanoyl-CoA. (S)-3-Hydroxyoctanoyl-CoA <=> trans-Oct-2-enoyl-CoA + H2O (R04746, EC 4.2.1.17). Catalysed by enoyl-CoA hydratase: A6A40_14595.
(19) (S)-3-Hydroxyoctanoyl-CoA <=> 3-Oxooctanoyl-CoA. (S)-3-Hydroxyoctanoyl-CoA + NAD+ <=> 3-Oxooctanoyl-CoA + NADH + H+ (R04745, EC 1.1.1.35). Catalysed by 3-hydroxyacyl-CoA dehydrogenase: A6A40_27705, A6A40_28570.
(20) 3-Oxooctanoyl-CoA <=> Hexanoyl-CoA + Acetyl-CoA. Hexanoyl-CoA + Acetyl-CoA <=> CoA + 3-Oxooctanoyl-CoA (R04747, EC 2.3.1.16). Catalysed by acetyl-CoA acyltransferase: A6A40_27710.
(21) Hexanoyl-CoA => trans-Hex-2-enoyl-CoA. Hexanoyl-CoA + FAD <=> trans-Hex-2-enoyl-CoA + FADH2 (R04751, EC 1.3.8.1, 1.3.8.7). Catalysed by butyryl-CoA dehydrogenase: A6A40_19740; acyl-CoA dehydrogenase: A6A40_14000, A6A40_20730.
(22) trans-Hex-2-enoyl-CoA <=> (S)-Hydroxyhexanoyl-CoA. (S)-Hydroxyhexanoyl-CoA <=> trans-Hex-2-enoyl-CoA + H2O (R04749, EC 4.2.1.17). Catalysed by enoyl-CoA hydratase: A6A40_14595.
(23) (S)-Hydroxyhexanoyl-CoA <=> 3-Oxohexanoyl-CoA. (S)-Hydroxyhexanoyl-CoA + NAD+ <=> 3-Oxohexanoyl-CoA + NADH + H+ (R04748, EC 1.1.1.35). Catalysed by 3-hydroxyacyl-CoA dehydrogenase: A6A40_27705, A6A40_28570.
(24) 3-Oxohexanoyl-CoA <=> Butanoyl-CoA + Acetyl-CoA. Acetyl-CoA + Butanoyl-CoA <=> CoA + 3-Oxohexanoyl-CoA (R01177, EC 2.3.1.16, 2.3.1.9). Catalysed by acetyl-CoA C-acetyltransferase: A6A40_09390, A6A40_19735, A6A40_28965, A6A40_29475; acetyl-CoA acyltransferase: A6A40_27710.
(25) Butanoyl-CoA => Crotonoyl-CoA. Butanoyl-CoA + FAD <=> FADH2 + Crotonoyl-CoA (R01175, EC 1.3.8.1, 1.3.8.7). Catalysed by butyryl-CoA dehydrogenase: A6A40_19740; acyl-CoA dehydrogenase: A6A40_14000, A6A40_20730.
(26) Crotonoyl-CoA <=> (S)-3-Hydroxybutanoyl-CoA. (S)-3-Hydroxybutanoyl-CoA <=> Crotonoyl-CoA + H2O (R03026, EC 4.2.1.17). Catalysed by enoyl-CoA hydratase: A6A40_14595.
(27) (S)-3-Hydroxybutanoyl-CoA <=> Acetoacetyl-CoA. (S)-3-Hydroxybutanoyl-CoA + NAD+ <=> Acetoacetyl-CoA + NADH + H+ (R01975, EC 1.1.1.35). Catalysed by 3-hydroxyacyl-CoA dehydrogenase: A6A40_27705, A6A40_28570.
(28) Acetoacetyl-CoA <=> Acetyl-CoA. 2 Acetyl-CoA <=> CoA + Acetoacetyl-CoA (R00238, EC 2.3.1.16, 2.3.1.9). Catalysed by acetyl-CoA C-acetyltransferase: A6A40_09390, A6A40_19735, A6A40_28965, A6A40_29475; acetyl-CoA acyltransferase: A6A40_27710.

Further reactions
- Hexadecanoic acid <=> Palmitoyl-CoA. ATP + Hexadecanoic acid + CoA <=> AMP + Palmitoyl-CoA + Diphosphate (R01280, EC 6.2.1.3). Catalysed by long-chain-fatty-acid---CoA ligase: A6A40_01210, A6A40_06825, A6A40_22095.
- Glutaryl-CoA => Crotonoyl-CoA. Glutaryl-CoA + FAD <=> FADH2 + Crotonoyl-CoA + CO2 (R02487, EC 1.3.8.6). Catalysed by glutaryl-CoA dehydrogenase: A6A40_26400.
- Primary alcohol <=> Aldehyde. Primary alcohol + NAD+ <=> Aldehyde + NADH + H+ (R00623, EC 1.1.1.1). Catalysed by alcohol dehydrogenase: A6A40_27790; S-(hydroxymethyl)glutathione dehydrogenase / alcohol dehydrogenase: A6A40_29395; acetaldehyde dehydrogenase / alcohol dehydrogenase: A6A40_21860.
- Aldehyde <=> Fatty acid. Aldehyde + NAD+ + H2O <=> Fatty acid + NADH + H+ (R00631, EC 1.2.1.3). Catalysed by aldehyde dehydrogenase (NAD+): A6A40_18605, A6A40_22765.
- Oxidized rubredoxin => Reduced rubredoxin. 2 Reduced rubredoxin + NAD+ + H+ <=> 2 Oxidized rubredoxin + NADH (R02000, EC 1.18.1.3). Catalysed by 3-phenylpropionate/trans-cinnamate dioxygenase ferredoxin reductase component: A6A40_16145, A6A40_17445.

Compounds on the reference map, across all species
CoA; Acetyl-CoA; Aldehyde; Butanoyl-CoA; Palmitoyl-CoA; Fatty acid; Primary alcohol; Acyl-carrier protein; Hexadecanoic acid; Acetoacetyl-CoA; Reduced rubredoxin; Oxidized rubredoxin; Glutarate; Hexadecanal; Glutaryl-CoA; Long-chain fatty acid; 1-Hexadecanol; Crotonoyl-CoA; (S)-3-Hydroxybutanoyl-CoA; Alkane; Lauroyl-CoA; Octanoyl-CoA; Tetradecanoyl-CoA; L-Palmitoylcarnitine; 2-trans-Dodecenoyl-CoA; omega-Hydroxy fatty acid; (R)-3-Hydroxybutanoyl-CoA; alpha-Hydroxy fatty acid; (S)-3-Hydroxyhexadecanoyl-CoA; 3-Oxopalmitoyl-CoA; (S)-3-Hydroxytetradecanoyl-CoA; 3-Oxotetradecanoyl-CoA; (S)-3-Hydroxydodecanoyl-CoA; 3-Oxododecanoyl-CoA; (S)-Hydroxydecanoyl-CoA; 3-Oxodecanoyl-CoA; (S)-3-Hydroxyoctanoyl-CoA; 3-Oxooctanoyl-CoA; (S)-Hydroxyhexanoyl-CoA; 3-Oxohexanoyl-CoA; Hexanoyl-CoA; trans-Hex-2-enoyl-CoA; trans-Hexadec-2-enoyl-CoA; trans-Tetradec-2-enoyl-CoA; Decanoyl-CoA; trans-Dec-2-enoyl-CoA; trans-Oct-2-enoyl-CoA; trans,cis-Lauro-2,6-dienoyl-CoA; cis,cis-3,6-Dodecadienoyl-CoA; Long-chain acyl-[acyl-carrier protein]

This pathway is Fatty acid degradation - Azospirillum humicireducens.
KEGG pathway ahu00071
Class: Metabolism > Lipid metabolism

Modules complete in this genome
- beta-Oxidation, acyl-CoA synthesis (M00086)
- beta-Oxidation (M00087)

Related pathways
- Citrate cycle (TCA cycle); Fatty acid biosynthesis; Glycerolipid metabolism; Glyoxylate and dicarboxylate metabolism; Butanoate metabolism
